RNA processing > organelle machinery > RNA modification > C-to-U RNA editing > PPR-type RNA editing factor activities > RNA editing factor (REME1)
Setaria viridis, MapMan bin assignment (PLAZA 5.0)

Identifier: 16.11.3.3.4.23
Parent bin: RNA processing > organelle machinery > RNA modification > C-to-U RNA editing > PPR-type RNA editing factor activities

Genes assigned to this bin (1):
- LOC117860639 (pentatricopeptide repeat-containing protein At2g03880, mitochondrial)
